Alpha-ribazole biosynthesis in Brucella thiophenivorans

Class: Nucleoside biosynthesis. Proteins placed by automatic annotation (unreviewed entries).

Sub-pathway: alpha-ribazole from 5,6-dimethylbenzimidazole
Step 1 of 2: nicotinate-nucleotide--dimethylbenzimidazole phosphoribosyltransferase (EC 2.4.2.21). Genes: cobT (CEV31_2316, A0A256FW95)
  5,6-dimethylbenzimidazole + nicotinate beta-D-ribonucleotide = alpha-ribazole 5'-phosphate + nicotinate + H(+) [RHEA:11196]
